Chorismate biosynthesis in Bernardetia litoralis DSM 6794

Class: Metabolic intermediate biosynthesis. Proteins placed by automatic annotation (unreviewed entries).

Sub-pathway: chorismate from D-erythrose 4-phosphate and phosphoenolpyruvate
Step 3 of 7: 3-dehydroquinate dehydratase (EC 4.2.1.10). Genes: aroQ (Fleli_0763, I4AGY8)
  3-dehydroquinate = 3-dehydroshikimate + H2O [RHEA:21096]
Step 5 of 7: shikimate kinase (EC 2.7.1.71). Genes: aroK (Fleli_0071, I4AF46)
  shikimate + ATP = 3-phosphoshikimate + ADP + H(+) [RHEA:13121]
Step 6 of 7: 3-phosphoshikimate 1-carboxyvinyltransferase (EC 2.5.1.19). Genes: aroA (Fleli_2759, I4AMC7)
  3-phosphoshikimate + phosphoenolpyruvate = 5-O-(1-carboxyvinyl)-3-phosphoshikimate + phosphate [RHEA:21256]
Step 7 of 7: chorismate synthase (EC 4.2.3.5). Genes: aroC (Fleli_3772, I4AQ49)
  5-O-(1-carboxyvinyl)-3-phosphoshikimate = chorismate + phosphate [RHEA:21020]
